FAD biosynthesis in Natronolimnohabitans innermongolicus JCM 12255

Class: Cofactor biosynthesis. Proteins placed by automatic annotation (unreviewed entries).

Sub-pathway: FAD from FMN
Step 1 of 1: FAD synthase (EC 2.7.7.2). Genes: ribL (C493_21051, L9WI03)
  FMN + ATP + H(+) = FAD + diphosphate [RHEA:17237]
